Organism: Bombilactobacillus mellifer. Proteins placed by automatic annotation (unreviewed entries).

Member: maltose epimerase (EC 5.1.3.21). Genes: JG30_07690 (A0A0F4LSZ9)
  alpha-maltose = beta-maltose [RHEA:21228]

Pathway: hexose metabolism (carbohydrate metabolism) in Bombilactobacillus mellifer.
